Mefv
Organism: Rattus norvegicus (translated from human by orthology)
Identifier: A0A0G2JXG0

Regulation collected from pathway and interaction resources:
- Pkn2 inhibits Mefv [PhosphoSite, REACH, SIGNOR, Sparser; PMID 15934090, 27030597, 27270401, 29178647, 31177443, 31456795, 32962268, 33338767]
- Pkn1 inhibits Mefv [PhosphoSite, REACH, SIGNOR, Sparser; PMID 27270401, 29178647, 31177443, 31456795, 32962268, 33338767]
- A6KQJ8 activates Mefv [HINT, InnateDB, Wang; PMID 16785446, 17431422, 18577712, 16037825]
- Pstpip1 activates Mefv [HINT, HPRD, InnateDB, KEGG, KEGG-MEDICUS, Wang; PMID 14595024, 17964261]
- Binding partners, no direction known: Mefv [HINT, InnateDB, IntAct, Lit-BM-17; PMID 17964261, 22829933, 25006247, 26043233]; Siva1 [InnateDB, Lit-BM-17; PMID 18330885]